EMBL GEMs Phormidesmis priestleyi ULC007: Nitrogen metabolism
Organism: Phormidesmis priestleyi ULC007
9 reactions and 6 genes.
The model file names no subsystems; reactions are grouped by the subsystem or pathway that their identifiers have in BiGG, VMH, KEGG or MetaCyc, so a group may be only a fragment of its pathway.

- Allantoin + H2O => Allantoate + H+ in the cytosol. Allantoinase (EC 3.5.2.5), encoded by WP_073070582.1.
- Cyanate + 3 H+ + Bicarbonate => 2 CO2 + Ammonium in the cytosol. Cyanate aminohydrolase (EC 4.2.1.104), encoded by WP_073070343.1.
- 2-Oxoglutarate + L-Glutamine + 2 H+ + 2 Reduced ferredoxin => 2 L-Glutamate + 2 Oxidized ferredoxin in the cytosol. L-glutamate ferredoxin oxidoreductase (EC 1.4.7.1), encoded by WP_083582621.1.
- CO2 + 5,10-Methylenetetrahydrofolate + Nicotinamide adenine dinucleotide - reduced + Ammonium => Glycine + Nicotinamide adenine dinucleotide + 5,6,7,8-Tetrahydrofolate in the cytosol. GLYCL 2 (EC 2.1.2.10), encoded by WP_073070672.1.
- 2 H+ + Nitrate + 2 Reduced ferredoxin => H2O + Nitrite + 2 Oxidized ferredoxin in the cytosol. Ferredoxin-nitrate reductase (EC 1.7.7.2), encoded by WP_073070223.1.
- 8 H+ + Nitrite + 6 Reduced ferredoxin => 2 H2O + Ammonium + 6 Oxidized ferredoxin in the cytosol. Ferredoxin-Nitrite Reductase (EC 1.7.7.1), encoded by WP_073070230.1.
- Ubiquinol-8 [cytosol] + Nitrate [periplasm] => Ubiquinone-8 [cytosol] + H2O [periplasm] + Nitrite [periplasm]. Nitrate reductase (Ubiquinol-8), no gene assigned.
- 3 Ubiquinol-8 [cytosol] + 2 H+ [periplasm] + Nitrite [periplasm] => 3 Ubiquinone-8 [cytosol] + 2 H2O [periplasm] + Ammonium [periplasm]. Nitrite Reductase (Ubiquinole-8, periplasm), no gene assigned.
- 2 H+ + H2O + (-)-Ureidoglycolate => CO2 + Glyoxylate + 2 Ammonium in the cytosol. Ureidoglycolate hydrolase (EC 3.5.3.19), no gene assigned.